A KEGG organism pathway
Organism: Cobetia amphilecti (Prokaryotes > Bacteria > other Gammaproteobacteria > Cobetia)
Projected from a reference pathway through KEGG orthologs, so not all of it need apply to this organism.

Reaction sequence 1:
1. Acetyl-[acyl-carrier protein] + Malonyl-[acyl-carrier protein] => Acetoacetyl-[acp]. Acetyl-[acyl-carrier protein] + Malonyl-[acyl-carrier protein] <=> Acetoacetyl-[acp] + CO2 + Acyl-carrier protein (R04355, EC 2.3.1.179, 2.3.1.41). Catalysed by 3-oxoacyl-[acyl-carrier-protein] synthase I: LCW13_13500, fabB (LCW13_16435); 3-oxoacyl-[acyl-carrier-protein] synthase II: fabF (LCW13_04585), LCW13_13515.
2. Acetoacetyl-[acp] <=> (3R)-3-Hydroxybutanoyl-[acyl-carrier protein]. (3R)-3-Hydroxybutanoyl-[acyl-carrier protein] + NADP+ <=> Acetoacetyl-[acp] + NADPH + H+ (R04533, EC 1.1.1.100). Catalysed by 3-oxoacyl-[acyl-carrier protein] reductase: LCW13_04320, fabG (LCW13_04575), LCW13_10350, LCW13_13345, fabG (LCW13_13510), LCW13_01215.
3. (3R)-3-Hydroxybutanoyl-[acyl-carrier protein] <=> But-2-enoyl-[acyl-carrier protein]. (3R)-3-Hydroxybutanoyl-[acyl-carrier protein] <=> But-2-enoyl-[acyl-carrier protein] + H2O (R04428, EC 4.2.1.59). Catalysed by 3-hydroxyacyl-[acyl-carrier protein] dehydratase / trans-2-decenoyl-[acyl-carrier protein] isomerase: fabA (LCW13_16430); 3-hydroxyacyl-[acyl-carrier-protein] dehydratase: fabZ (LCW13_15535).
4. But-2-enoyl-[acyl-carrier protein] <=> Butyryl-[acp]. Butyryl-[acp] + NAD+ <=> But-2-enoyl-[acyl-carrier protein] + NADH + H+ (R04429, EC 1.3.1.9). Catalysed by enoyl-[acyl-carrier protein] reductase / trans-2-enoyl-CoA reductase (NAD+): LCW13_14330.
5. Butyryl-[acp] + Malonyl-[acyl-carrier protein] => 3-Oxohexanoyl-[acp]. Butyryl-[acp] + Malonyl-[acyl-carrier protein] <=> 3-Oxohexanoyl-[acp] + CO2 + Acyl-carrier protein (R04952, EC 2.3.1.179, 2.3.1.41). Catalysed by 3-oxoacyl-[acyl-carrier-protein] synthase I: LCW13_13500, fabB; 3-oxoacyl-[acyl-carrier-protein] synthase II: fabF, LCW13_13515.
6. 3-Oxohexanoyl-[acp] <=> (3R)-3-Hydroxyhexanoyl-[acyl-carrier protein]. (3R)-3-Hydroxyhexanoyl-[acyl-carrier protein] + NADP+ <=> 3-Oxohexanoyl-[acp] + NADPH + H+ (R04953, EC 1.1.1.100). Catalysed by 3-oxoacyl-[acyl-carrier protein] reductase: LCW13_04320, fabG, LCW13_10350, LCW13_13345, LCW13_01215.
7. (3R)-3-Hydroxyhexanoyl-[acyl-carrier protein] <=> trans-Hex-2-enoyl-[acp]. (3R)-3-Hydroxyhexanoyl-[acyl-carrier protein] <=> trans-Hex-2-enoyl-[acp] + H2O (R04954, EC 4.2.1.59). Catalysed by 3-hydroxyacyl-[acyl-carrier protein] dehydratase / trans-2-decenoyl-[acyl-carrier protein] isomerase: fabA; 3-hydroxyacyl-[acyl-carrier-protein] dehydratase: fabZ.
8. trans-Hex-2-enoyl-[acp] <=> Hexanoyl-[acp]. Hexanoyl-[acp] + NAD+ <=> trans-Hex-2-enoyl-[acp] + NADH + H+ (R04955, EC 1.3.1.9). Catalysed by enoyl-[acyl-carrier protein] reductase / trans-2-enoyl-CoA reductase (NAD+): LCW13_14330.
9. Hexanoyl-[acp] + Malonyl-[acyl-carrier protein] => 3-Oxooctanoyl-[acp]. Hexanoyl-[acp] + Malonyl-[acyl-carrier protein] <=> 3-Oxooctanoyl-[acp] + CO2 + Acyl-carrier protein (R04957, EC 2.3.1.179, 2.3.1.41). Catalysed by 3-oxoacyl-[acyl-carrier-protein] synthase I: LCW13_13500, fabB; 3-oxoacyl-[acyl-carrier-protein] synthase II: fabF, LCW13_13515.
10. 3-Oxooctanoyl-[acp] <=> (3R)-3-Hydroxyoctanoyl-[acyl-carrier protein]. (3R)-3-Hydroxyoctanoyl-[acyl-carrier protein] + NADP+ <=> 3-Oxooctanoyl-[acp] + NADPH + H+ (R04536, EC 1.1.1.100). Catalysed by 3-oxoacyl-[acyl-carrier protein] reductase: LCW13_04320, fabG, LCW13_10350, LCW13_13345, LCW13_01215.
11. (3R)-3-Hydroxyoctanoyl-[acyl-carrier protein] <=> trans-Oct-2-enoyl-[acp]. (3R)-3-Hydroxyoctanoyl-[acyl-carrier protein] <=> trans-Oct-2-enoyl-[acp] + H2O (R04537, EC 4.2.1.59). Catalysed by 3-hydroxyacyl-[acyl-carrier protein] dehydratase / trans-2-decenoyl-[acyl-carrier protein] isomerase: fabA; 3-hydroxyacyl-[acyl-carrier-protein] dehydratase: fabZ.
12. trans-Oct-2-enoyl-[acp] <=> Octanoyl-[acp]. Octanoyl-[acp] + NAD+ <=> trans-Oct-2-enoyl-[acp] + NADH + H+ (R04958, EC 1.3.1.9). Catalysed by enoyl-[acyl-carrier protein] reductase / trans-2-enoyl-CoA reductase (NAD+): LCW13_14330.
13. Octanoyl-[acp] + Malonyl-[acyl-carrier protein] => 3-Oxodecanoyl-[acp]. Octanoyl-[acp] + Malonyl-[acyl-carrier protein] <=> 3-Oxodecanoyl-[acp] + CO2 + Acyl-carrier protein (R04960, EC 2.3.1.179, 2.3.1.41). Catalysed by 3-oxoacyl-[acyl-carrier-protein] synthase I: LCW13_13500, fabB; 3-oxoacyl-[acyl-carrier-protein] synthase II: fabF, LCW13_13515.
14. 3-Oxodecanoyl-[acp] <=> (3R)-3-Hydroxydecanoyl-[acyl-carrier protein]. (3R)-3-Hydroxydecanoyl-[acyl-carrier protein] + NADP+ <=> 3-Oxodecanoyl-[acp] + NADPH (R04534, EC 1.1.1.100). Catalysed by 3-oxoacyl-[acyl-carrier protein] reductase: LCW13_04320, fabG, LCW13_10350, LCW13_13345, LCW13_01215.
15. (3R)-3-Hydroxydecanoyl-[acyl-carrier protein] <=> trans-Dec-2-enoyl-[acp]. (3R)-3-Hydroxydecanoyl-[acyl-carrier protein] <=> trans-Dec-2-enoyl-[acp] + H2O (R04535, EC 4.2.1.59). Catalysed by 3-hydroxyacyl-[acyl-carrier protein] dehydratase / trans-2-decenoyl-[acyl-carrier protein] isomerase: fabA; 3-hydroxyacyl-[acyl-carrier-protein] dehydratase: fabZ.
16. trans-Dec-2-enoyl-[acp] <=> Decanoyl-[acp]. Decanoyl-[acp] + NAD+ <=> trans-Dec-2-enoyl-[acp] + NADH + H+ (R04961, EC 1.3.1.9). Catalysed by enoyl-[acyl-carrier protein] reductase / trans-2-enoyl-CoA reductase (NAD+): LCW13_14330.
17. Decanoyl-[acp] + Malonyl-[acyl-carrier protein] => 3-Oxododecanoyl-[acp]. Decanoyl-[acp] + Malonyl-[acyl-carrier protein] <=> 3-Oxododecanoyl-[acp] + CO2 + Acyl-carrier protein (R04963, EC 2.3.1.179, 2.3.1.41). Catalysed by 3-oxoacyl-[acyl-carrier-protein] synthase I: LCW13_13500, fabB; 3-oxoacyl-[acyl-carrier-protein] synthase II: fabF, LCW13_13515.
18. 3-Oxododecanoyl-[acp] <=> (3R)-3-Hydroxydodecanoyl-[acyl-carrier protein]. (3R)-3-Hydroxydodecanoyl-[acyl-carrier protein] + NADP+ <=> 3-Oxododecanoyl-[acp] + NADPH + H+ (R04964, EC 1.1.1.100). Catalysed by 3-oxoacyl-[acyl-carrier protein] reductase: LCW13_04320, fabG, LCW13_10350, LCW13_13345, LCW13_01215.
19. (3R)-3-Hydroxydodecanoyl-[acyl-carrier protein] <=> trans-Dodec-2-enoyl-[acp]. (3R)-3-Hydroxydodecanoyl-[acyl-carrier protein] <=> trans-Dodec-2-enoyl-[acp] + H2O (R04965, EC 4.2.1.59). Catalysed by 3-hydroxyacyl-[acyl-carrier protein] dehydratase / trans-2-decenoyl-[acyl-carrier protein] isomerase: fabA; 3-hydroxyacyl-[acyl-carrier-protein] dehydratase: fabZ.
20. trans-Dodec-2-enoyl-[acp] <=> Dodecanoyl-[acyl-carrier protein]. Dodecanoyl-[acyl-carrier protein] + NAD+ <=> trans-Dodec-2-enoyl-[acp] + NADH + H+ (R04724, EC 1.3.1.9). Catalysed by enoyl-[acyl-carrier protein] reductase / trans-2-enoyl-CoA reductase (NAD+): LCW13_14330.
21. Dodecanoyl-[acyl-carrier protein] + Malonyl-[acyl-carrier protein] => 3-Oxotetradecanoyl-[acp]. Dodecanoyl-[acyl-carrier protein] + Malonyl-[acyl-carrier protein] <=> 3-Oxotetradecanoyl-[acp] + CO2 + Acyl-carrier protein (R04726, EC 2.3.1.179, 2.3.1.41). Catalysed by 3-oxoacyl-[acyl-carrier-protein] synthase I: LCW13_13500, fabB; 3-oxoacyl-[acyl-carrier-protein] synthase II: fabF, LCW13_13515.
22. 3-Oxotetradecanoyl-[acp] <=> (3R)-3-Hydroxytetradecanoyl-[acyl-carrier protein]. (3R)-3-Hydroxytetradecanoyl-[acyl-carrier protein] + NADP+ <=> 3-Oxotetradecanoyl-[acp] + NADPH + H+ (R04566, EC 1.1.1.100). Catalysed by 3-oxoacyl-[acyl-carrier protein] reductase: LCW13_04320, fabG, LCW13_10350, LCW13_13345, LCW13_01215.
23. (3R)-3-Hydroxytetradecanoyl-[acyl-carrier protein] <=> trans-Tetradec-2-enoyl-[acp]. (3R)-3-Hydroxytetradecanoyl-[acyl-carrier protein] <=> trans-Tetradec-2-enoyl-[acp] + H2O (R04568, EC 4.2.1.59). Catalysed by 3-hydroxyacyl-[acyl-carrier protein] dehydratase / trans-2-decenoyl-[acyl-carrier protein] isomerase: fabA; 3-hydroxyacyl-[acyl-carrier-protein] dehydratase: fabZ.
24. trans-Tetradec-2-enoyl-[acp] <=> Tetradecanoyl-[acp]. Tetradecanoyl-[acp] + NAD+ <=> trans-Tetradec-2-enoyl-[acp] + NADH + H+ (R04966, EC 1.3.1.9). Catalysed by enoyl-[acyl-carrier protein] reductase / trans-2-enoyl-CoA reductase (NAD+): LCW13_14330.
25. Tetradecanoyl-[acp] + Malonyl-[acyl-carrier protein] => 3-Oxohexadecanoyl-[acp]. Tetradecanoyl-[acp] + Malonyl-[acyl-carrier protein] <=> 3-Oxohexadecanoyl-[acp] + CO2 + Acyl-carrier protein (R04968, EC 2.3.1.179, 2.3.1.41). Catalysed by 3-oxoacyl-[acyl-carrier-protein] synthase I: LCW13_13500, fabB; 3-oxoacyl-[acyl-carrier-protein] synthase II: fabF, LCW13_13515.
26. 3-Oxohexadecanoyl-[acp] <=> (3R)-3-Hydroxypalmitoyl-[acyl-carrier protein]. (3R)-3-Hydroxypalmitoyl-[acyl-carrier protein] + NADP+ <=> 3-Oxohexadecanoyl-[acp] + NADPH + H+ (R04543, EC 1.1.1.100). Catalysed by 3-oxoacyl-[acyl-carrier protein] reductase: LCW13_04320, fabG, LCW13_10350, LCW13_13345, LCW13_01215.
27. (3R)-3-Hydroxypalmitoyl-[acyl-carrier protein] <=> trans-Hexadec-2-enoyl-[acp]. (3R)-3-Hydroxypalmitoyl-[acyl-carrier protein] <=> trans-Hexadec-2-enoyl-[acp] + H2O (R04544, EC 4.2.1.59). Catalysed by 3-hydroxyacyl-[acyl-carrier protein] dehydratase / trans-2-decenoyl-[acyl-carrier protein] isomerase: fabA; 3-hydroxyacyl-[acyl-carrier-protein] dehydratase: fabZ.
28. trans-Hexadec-2-enoyl-[acp] <=> Hexadecanoyl-[acp]. Hexadecanoyl-[acp] + NAD+ <=> trans-Hexadec-2-enoyl-[acp] + NADH + H+ (R04969, EC 1.3.1.9). Catalysed by enoyl-[acyl-carrier protein] reductase / trans-2-enoyl-CoA reductase (NAD+): LCW13_14330.

Reaction sequence 2 (genes listed for only part of it):
1. Acetyl-CoA <=> Malonyl-CoA. ATP + Acetyl-CoA + HCO3- <=> ADP + Orthophosphate + Malonyl-CoA (R00742, EC 6.4.1.2). Catalysed by acetyl-CoA carboxylase, biotin carboxylase subunit: accC (LCW13_04160); acetyl-CoA carboxylase carboxyl transferase subunit alpha: accA (LCW13_15510); acetyl-CoA carboxylase carboxyl transferase subunit beta: accD (LCW13_05195); acetyl-CoA carboxylase biotin carboxyl carrier protein: accB (LCW13_04165).
2. Malonyl-CoA => Malonyl-[acyl-carrier protein]. Malonyl-CoA + Acyl-carrier protein <=> CoA + Malonyl-[acyl-carrier protein] (R01626, EC 2.3.1.39). Catalysed by [acyl-carrier-protein] S-malonyltransferase: fabD (LCW13_04570).
3. From the substrate of step 1: Acetyl-CoA => Acetyl-[acyl-carrier protein]. Reaction R01624. No gene is listed for this step.
4. Acetyl-[acyl-carrier protein] + Malonyl-[acyl-carrier protein] => Acetoacetyl-[acp]. Reaction R04355 (LCW13_13500, fabB, fabF, LCW13_13515), as in step 1 of reaction sequence 1.
* Alternative to steps 3-4: Acetyl-CoA + Malonyl-[acyl-carrier protein] => Acetoacetyl-[acp]. Acetyl-CoA + Malonyl-[acyl-carrier protein] <=> Acetoacetyl-[acp] + CoA + CO2 (R10707, EC 2.3.1.180). Catalysed by acetoacetyl-[acyl-carrier protein] synthase: LCW13_15140.

Further reactions:
* Hexadecanoic acid => Palmitoyl-CoA. ATP + Hexadecanoic acid + CoA <=> AMP + Palmitoyl-CoA + Diphosphate (R01280, EC 6.2.1.3). Catalysed by long-chain-fatty-acid---CoA ligase: LCW13_08705, LCW13_02800.
* Acyl-[acyl-carrier protein] + Malonyl-[acyl-carrier protein] => 3-Oxoacyl-[acyl-carrier protein]. Acyl-[acyl-carrier protein] + Malonyl-[acyl-carrier protein] <=> 3-Oxoacyl-[acyl-carrier protein] + CO2 + Acyl-carrier protein (R02768, EC 2.3.1.179, 2.3.1.41). Catalysed by 3-oxoacyl-[acyl-carrier-protein] synthase I: LCW13_13500, fabB; 3-oxoacyl-[acyl-carrier-protein] synthase II: fabF, LCW13_13515.
* 3-Oxoacyl-[acyl-carrier protein] <=> (3R)-3-Hydroxyacyl-[acyl-carrier protein]. (3R)-3-Hydroxyacyl-[acyl-carrier protein] + NADP+ <=> 3-Oxoacyl-[acyl-carrier protein] + NADPH + H+ (R02767, EC 1.1.1.100). Catalysed by 3-oxoacyl-[acyl-carrier protein] reductase: LCW13_04320, fabG, LCW13_10350, LCW13_13345, LCW13_01215.
* (3R)-3-Hydroxyacyl-[acyl-carrier protein] <=> trans-2,3-Dehydroacyl-[acyl-carrier protein]. (3R)-3-Hydroxyacyl-[acyl-carrier protein] <=> trans-2,3-Dehydroacyl-[acyl-carrier protein] + H2O (R10208, EC 4.2.1.59). Catalysed by 3-hydroxyacyl-[acyl-carrier protein] dehydratase / trans-2-decenoyl-[acyl-carrier protein] isomerase: fabA; 3-hydroxyacyl-[acyl-carrier-protein] dehydratase: fabZ.
* trans-2,3-Dehydroacyl-[acyl-carrier protein] <=> Acyl-[acyl-carrier protein]. Acyl-[acyl-carrier protein] + NAD+ <=> trans-2,3-Dehydroacyl-[acyl-carrier protein] + NADH + H+ (R01403, EC 1.3.1.9). Catalysed by enoyl-[acyl-carrier protein] reductase / trans-2-enoyl-CoA reductase (NAD+): LCW13_14330.
* Hexadecanoyl-[acp] + Malonyl-[acyl-carrier protein] => 3-Oxostearoyl-[acp]. Hexadecanoyl-[acp] + Malonyl-[acyl-carrier protein] <=> 3-Oxostearoyl-[acp] + Acyl-carrier protein + CO2 (R07762, EC 2.3.1.179, 2.3.1.41). Catalysed by 3-oxoacyl-[acyl-carrier-protein] synthase I: LCW13_13500, fabB; 3-oxoacyl-[acyl-carrier-protein] synthase II: fabF, LCW13_13515.
* 3-Oxostearoyl-[acp] <=> (3R)-3-Hydroxyoctadecanoyl-[acyl-carrier protein]. 3-Oxostearoyl-[acp] + NADPH + H+ <=> (3R)-3-Hydroxyoctadecanoyl-[acyl-carrier protein] + NADP+ (R07763, EC 1.1.1.100). Catalysed by 3-oxoacyl-[acyl-carrier protein] reductase: LCW13_04320, fabG, LCW13_10350, LCW13_13345, LCW13_01215.
* (3R)-3-Hydroxyoctadecanoyl-[acyl-carrier protein] <=> (2E)-Octadecenoyl-[acp]. (3R)-3-Hydroxyoctadecanoyl-[acyl-carrier protein] <=> (2E)-Octadecenoyl-[acp] + H2O (R07764, EC 2.3.1.-, 4.2.1.-). Catalysed by 3-hydroxyacyl-[acyl-carrier-protein] dehydratase: fabZ.
* trans-Dec-2-enoyl-[acp] <=> cis-Dec-3-enoyl-[acp] (R07639, EC 5.3.3.14). Catalysed by 3-hydroxyacyl-[acyl-carrier protein] dehydratase / trans-2-decenoyl-[acyl-carrier protein] isomerase: fabA.
* Long-chain fatty acid => Long-chain acyl-CoA. ATP + Long-chain fatty acid + CoA <=> AMP + Diphosphate + Long-chain acyl-CoA (R00390, EC 6.2.1.3). Catalysed by long-chain-fatty-acid---CoA ligase: LCW13_08705, LCW13_02800.

Other genes on the map:
* acpP (LCW13_04580): acyl carrier protein [K02078]
* LCW13_13440: phosphopantetheine-binding protein [K02078]
* LCW13_13445: acyl carrier protein [K02078]

This pathway is Fatty acid biosynthesis - Cobetia amphilecti.
KEGG pathway camh00061
Class: Metabolism > Lipid metabolism

Modules complete in this genome:
* beta-Oxidation, acyl-CoA synthesis (M00086)
* Fatty acid biosynthesis, initiation (M00082)
* Fatty acid biosynthesis, elongation (M00083)
